One subsystem of AGORA2 Campylobacter subantarcticus LMG 24377, a genome-scale metabolic model of Campylobacter subantarcticus LMG 24377, version 2.01: 3 reactions and 2 genes.

- Dimethylallyl diphosphate + Isopentenyl diphosphate -> Geranyl diphosphate + Diphosphate in the cytosol. Dimethylallyltranstransferase (EC 2.5.1.1), encoded by CSUB8523_RS00595.
- Geranyl diphosphate + Isopentenyl diphosphate -> Farnesyl diphosphate + Diphosphate in the cytosol. Geranyltranstransferase (EC 2.5.1.10), encoded by CSUB8523_RS00595.
- Farnesyl diphosphate + Isopentenyl diphosphate -> Diphosphate + trans,trans,cis-Geranylgeranyl diphosphate in the cytosol. Farnesyltranstransferase (Trans, Trans, Cis-Geranylgeranyl Diphosphate-Generating) (EC 2.5.1.-), encoded by CSUB8523_RS06280.

Genes: CSUB8523_RS00595, CSUB8523_RS06280

Subsystem: Cholesterol metabolism